A KEGG organism pathway
Organism: Bordetella flabilis (Prokaryotes > Bacteria > Betaproteobacteria > Bordetella)
Projected from a reference pathway through KEGG orthologs, so not all of it need apply to this organism.

## Interactions and regulation (reference wiring, genes placed by orthology)
* Key: -> activation, -| inhibition, => induced expression, =| repressed expression, --- binding, -+- dissociation, ..> indirect effect, -/- lost interaction, ... state change.
* BAU07_15400 [cheA] -> BAU07_15375 [cheY]/BAU07_15405 [cheY]; BAU07_05620 [cheB]/BAU07_15380 [cheB] (phosphorylation)
* BAU07_05620 [cheB]/BAU07_15380 [cheB] -> BAU07_04400 [mcp] group (BAU07_04400 [mcp], BAU07_13925 [mcp], BAU07_15270 [tsr], BAU07_15280 [tsr], BAU07_15390 [tsr]); BAU07_05090 [aer] (demethylation, inhibition)
* BAU07_05090 [aer] -> the complex of BAU07_15395 [cheW] + BAU07_15400 [cheA]
* BAU07_04400 [mcp] group -> the complex of BAU07_15395 [cheW] + BAU07_15400 [cheA]
* BAU07_15375 [cheY]/BAU07_15405 [cheY] ..> the complex of BAU07_15240 [fliN] + BAU07_15235 [fliM] + BAU07_15205 [fliG]
* the complex of BAU07_15240 [fliN] + BAU07_15235 [fliM] + BAU07_15205 [fliG] ..> the complex of BAU07_13590 [motA]/BAU07_15415 [motA] + motB/BAU07_13585 [motB]
* BAU07_23230 [cheD] -> BAU07_04400 [mcp] group; BAU07_05090 [aer]
* BAU07_05625 [cheR]/BAU07_15385 [cheR] -> BAU07_04400 [mcp] group; BAU07_05090 [aer] (methylation, inhibition)
* BAU07_15370 [cheZ] -| BAU07_15375 [cheY]/BAU07_15405 [cheY] (dephosphorylation)
* BAU07_15240 [fliN] -| BAU07_15375 [cheY]/BAU07_15405 [cheY] (dephosphorylation)
* D-Ribose -> BAU07_01975 [rbsB]/BAU07_20625 [rbsB]
* Serine -> BAU07_15270 [tsr]/BAU07_15280 [tsr]/BAU07_15390 [tsr]
* BAU07_15270 [tsr]/BAU07_15280 [tsr]/BAU07_15390 [tsr] -> the complex of BAU07_15395 [cheW] + BAU07_15400 [cheA]

## Genes
* BAU07_04400: chemotaxis protein [K03406]
* BAU07_13925: hypothetical protein [K03406]
* BAU07_15270: chemotaxis protein [K05874]
* BAU07_15280: chemotaxis protein [K05874]
* BAU07_15390: chemotaxis protein [K05874]
* BAU07_05090: chemotaxis protein [K03776]
* BAU07_01975: ABC transporter substrate-binding protein [K10439]
* BAU07_20625: LacI family transcriptional regulator [K10439]
* BAU07_15400: chemotaxis protein CheA [K03407; EC 2.7.13.3]
* BAU07_15395: chemotaxis protein CheW [K03408]
* BAU07_15375: two-component system response regulator [K03413]
* BAU07_15405: two-component system response regulator [K03413]
* BAU07_15370: protein phosphatase CheZ [K03414]
* BAU07_05620: chemotaxis protein CheB [K03412; EC 3.1.1.61, 3.5.1.44]
* BAU07_15380: chemotaxis response regulator protein-glutamate methylesterase [K03412; EC 3.1.1.61, 3.5.1.44]
* BAU07_23230: chemotaxis protein CheD [K03411; EC 3.5.1.44]
* BAU07_05625: chemotaxis protein CheR [K00575; EC 2.1.1.80]
* BAU07_15385: chemotaxis protein CheR [K00575; EC 2.1.1.80]
* BAU07_15205: flagellar motor switch protein FliG [K02410]
* BAU07_15235: flagellar motor switch protein FliM [K02416]
* BAU07_15240: flagellar motor switch protein FliN [K02417]
* BAU07_13590: chemotaxis protein MotA [K02556]
* BAU07_15415: flagellar motor stator protein MotA [K02556]
* BAU07_13585: hypothetical protein [K02557]
* motB (BAU07_15410): flagellar motor protein MotB [K02557]

The pathway described above: Bacterial chemotaxis - Bordetella flabilis
KEGG pathway bfz02030
Class: Cellular Processes > Cell motility
